One subsystem of EMBL GEMs Rhizobium oryzae B4P, a genome-scale metabolic model of Rhizobium oryzae B4P: 45 reactions and 41 genes.
The model file names no subsystems; reactions are grouped by the subsystem or pathway that their identifiers have in BiGG, VMH, KEGG or MetaCyc, so a group may be only a fragment of its pathway.

- Calcium [cytosol] + H+ [periplasm] -> H+ [cytosol] + Calcium [periplasm]. Calcium (Ca+2) transport out via proton antiport (periplasm), encoded by WP_085424894.1.
- H+ [cytosol] + 2 Chloride [periplasm] -> 2 Chloride [cytosol] + H+ [periplasm]. Chloride transport out via proton antiport (2:1) (periplasm), encoded by WP_085422275.1.
- Reduced FMN + Isethionic acid + O2 -> FMN + Glycolaldehyde + H+ + H2O + Sulfite in the cytosol. FMNH2-dependent monooxygenase (EC 1.14.14.5), encoded by WP_085420998.1.
- Reduced FMN + Methanesulfonate + O2 -> Formaldehyde + FMN + H+ + H2O + Sulfite in the cytosol. FMNH2-dependent monooxygenase (methanesulfonate) (EC 1.14.14.5), encoded by WP_085420998.1.
- Ethanesulfonate + Reduced FMN + O2 -> Acetaldehyde + FMN + H+ + H2O + Sulfite in the cytosol. FMNH2-dependent monooxygenase (ethanesulfonate), encoded by WP_085420998.1.
- Butanesulfonate + Reduced FMN + O2 -> Butanal + FMN + H+ + H2O + Sulfite in the cytosol. FMNH2-dependent monooxygenase (butanesulfonate) (EC 1.14.14.5), encoded by WP_085420998.1.
- Reduced FMN + O2 + Sulfoacetate -> FMN + Glyoxylate + H+ + H2O + Sulfite in the cytosol. FMNH2-dependent monooxygenase (sulfoacetate), encoded by WP_085420998.1.
- ATP [cytosol] + H2O [cytosol] + Fe3+ [periplasm] -> ADP [cytosol] + Fe3+ [cytosol] + H+ [cytosol] + Phosphate [cytosol]. Iron (III) transport via ABC system (periplasm to cytoplasm) (EC 3.6.3.30), encoded by WP_085421224.1 and WP_085422396.1 and WP_085422401.1.
- ATP [cytosol] + H2O [cytosol] + Fe-enterobactin [periplasm] -> ADP [cytosol] + Fe-enterobactin [cytosol] + H+ [cytosol] + Phosphate [cytosol]. Fe-enterobactin transport via ABC system (periplasm) (EC 3.6.3.34), encoded by WP_085420662.1 and WP_085420663.1 and WP_085420664.1 and WP_085420665.1.
- Flavin adenine dinucleotide reduced + 2 Fe-enterobactin -> 2 Enterochelin + Flavin adenine dinucleotide oxidized + 2 Fe2+ + 2 H+ in the cytosol. Fe-enterobactin reduction (Fe(III)-unloading), no gene assigned.
- Fe2+ [cytosol] + H+ [periplasm] -> H+ [cytosol] + Fe2+ [periplasm]. Iron (Fe+2) transport out via proton antiport (periplasm), encoded by WP_085424962.1.
- ATP [cytosol] + H2O [cytosol] + Fe2+ [periplasm] -> ADP [cytosol] + Fe2+ [cytosol] + H+ [cytosol] + Phosphate [cytosol]. Iron (II) transport via ABC system (periplasm), encoded by WP_085422855.1.
- Enterochelin [periplasm] + H+ [periplasm] -> H+ [cytosol] + Enterochelin [extracellular space]. Enterochelin transport (secretion periplasm), no gene assigned.
- ATP [cytosol] + H2O [cytosol] + Hg2+ [cytosol] -> ADP [cytosol] + H+ [cytosol] + Phosphate [cytosol] + Hg2+ [periplasm]. Mercury (Hg+2) ABC transporter (periplasm), encoded by WP_085421130.1.
- Hg2+ [cytosol] + H+ [periplasm] -> H+ [cytosol] + Hg2+ [periplasm]. Mercury (Hg+2) transport out via proton antiport (periplasm), encoded by WP_085424962.1.
- Magnesium [periplasm] -> Magnesium [cytosol]. Magnesium (+2) transport in via diffusion, encoded by WP_085422676.1.
- ATP [cytosol] + H2O [cytosol] + Magnesium [periplasm] -> ADP [cytosol] + H+ [cytosol] + Magnesium [cytosol] + Phosphate [cytosol]. Magnesium (Mg+2) ABC transporter (ubtake, periplasm) (EC 3.6.3.2), encoded by WP_085424843.1.
- ATP [cytosol] + H2O [cytosol] + Molybdate [periplasm] -> ADP [cytosol] + H+ [cytosol] + Molybdate [cytosol] + Phosphate [cytosol]. Molybdate transport via ABC system (periplasm) (EC 3.6.3.29), encoded by (WP_085421055.1 and WP_085421058.1 and WP_085421059.1) or (WP_085420362.1 and WP_085420783.1 and WP_085422628.1 and WP_085424700.1) or (WP_085420783.1 and WP_085422625.1 and WP_085422628.1 and WP_085424700.1) or (WP_085422625.1 and WP_085422626.1 and WP_085422627.1 and WP_085422628.1).
- Sodium [cytosol] + H+ [periplasm] -> H+ [cytosol] + Sodium [periplasm]. Sodium transport out via proton antiport (cytoplasm to periplasm), encoded by WP_085424593.1 or WP_085424894.1 or WP_085425089.1.
- Ammonium [periplasm] <-> Ammonium [cytosol]. Ammonia reversible transport (periplasm), encoded by WP_085419737.1 (can also be spontaneous).
- O2 [periplasm] <-> O2 [cytosol]. O2 transport via diffusion (periplasm), spontaneous (no gene).
- H+ [periplasm] + Phosphate [periplasm] <-> H+ [cytosol] + Phosphate [cytosol]. Phosphate reversible transport via symport (periplasm), encoded by WP_085423202.1.
- ATP [cytosol] + H2O [cytosol] + Salmochelin-S4-Fe-III [periplasm] -> ADP [cytosol] + H+ [cytosol] + Phosphate [cytosol] + Salmochelin-S4-Fe-III [cytosol]. Salmochelin S4 Fe III transport via ABC system periplasm, encoded by WP_085420662.1 and WP_085420663.1 and WP_085420664.1 and WP_085420665.1.
- Flavin adenine dinucleotide reduced + 2 Salmochelin-S4-Fe-III -> Flavin adenine dinucleotide oxidized + 2 Fe2+ + 2 H+ + 2 Salmochelin-S4 in the cytosol. Salmochelin S4 Fe III reduction Fe III unloading, no gene assigned.
- H+ [periplasm] + Salmochelin-S4 [periplasm] -> H+ [cytosol] + Salmochelin-S4 [extracellular space]. Salmochelin S4 transport secretion periplasm, no gene assigned.
- ATP [cytosol] + H2O [cytosol] + Sulfate [periplasm] -> ADP [cytosol] + H+ [cytosol] + Phosphate [cytosol] + Sulfate [cytosol]. Sulfate transport via ABC system (periplasm) (EC 3.6.3.25), encoded by (WP_085421055.1 and WP_085421058.1 and WP_085421059.1) or (WP_085420362.1 and WP_085420783.1 and WP_085422628.1 and WP_085424700.1) or (WP_085420783.1 and WP_085422625.1 and WP_085422628.1 and WP_085424700.1) or (WP_085422625.1 and WP_085422626.1 and WP_085422627.1 and WP_085422628.1).
- ATP [cytosol] + H2O [cytosol] + Thiosulfate [periplasm] -> ADP [cytosol] + H+ [cytosol] + Phosphate [cytosol] + Thiosulfate [cytosol]. Thiosulfate transport via ABC system (periplasm) (EC 3.6.3.25), encoded by (WP_085420362.1 and WP_085420783.1 and WP_085422628.1 and WP_085424700.1) or (WP_085420783.1 and WP_085422625.1 and WP_085422628.1 and WP_085424700.1) or (WP_085422625.1 and WP_085422626.1 and WP_085422627.1 and WP_085422628.1).
- ATP [cytosol] + Cadmium [cytosol] + H2O [cytosol] -> ADP [cytosol] + H+ [cytosol] + Phosphate [cytosol] + Cadmium [periplasm]. Cadmium (Cd+2) ABC transporter (periplasm) (EC 3.6.3.46), encoded by WP_085421130.1.
- Cadmium [periplasm] -> Cadmium [cytosol]. Cadmium (+2) transport in via permease (no H+), no gene assigned.
- Cadmium [cytosol] + H+ [periplasm] -> H+ [cytosol] + Cadmium [periplasm]. Cadmium (Cd+2) transport out via proton antiport (periplasm), encoded by WP_085422704.1 or WP_085424962.1.
- ATP [cytosol] + Co2+ [cytosol] + H2O [cytosol] -> ADP [cytosol] + H+ [cytosol] + Phosphate [cytosol] + Co2+ [periplasm]. Cobalt (Co+2) ABC transporter (periplasm), encoded by WP_085421130.1.
- Co2+ [periplasm] -> Co2+ [cytosol]. Cobalt transport in via permease (no H+), encoded by WP_085422676.1.
- Co2+ [cytosol] + H+ [periplasm] -> H+ [cytosol] + Co2+ [periplasm]. Cobalt (Co+2) transport out via proton antiport (periplasm), encoded by WP_085422704.1 or WP_085424962.1.
- ATP [cytosol] + Cu2+ [cytosol] + H2O [cytosol] -> ADP [cytosol] + H+ [cytosol] + Phosphate [cytosol] + Cu2+ [periplasm]. Copper (Cu+2) ABC transporter (periplasm) (EC 3.6.3.4), encoded by WP_085421130.1.
- Cu2+ [periplasm] -> Cu2+ [cytosol]. Copper transport in via permease (no H+), no gene assigned.
- H+ [periplasm] + Potassium [periplasm] -> H+ [cytosol] + Potassium [cytosol]. Potassium transport in via proton symport (periplasm), encoded by WP_085422474.1 or WP_085424259.1 or (WP_085423181.1 and WP_085424259.1).
- Potassium [cytosol] + H+ [periplasm] -> H+ [cytosol] + Potassium [periplasm]. Potassium transport out via proton antiport (periplasm), encoded by WP_085424313.1 or WP_085424593.1 or WP_085424894.1 or WP_085425089.1.
- Mn2+ [cytosol] + H+ [periplasm] -> H+ [cytosol] + Mn2+ [periplasm]. Manganese (Mn+2) transport out via proton antiport (periplasm), encoded by WP_085422704.1 or WP_085424962.1.
- ATP [cytosol] + H2O [cytosol] + Mn2+ [periplasm] -> ADP [cytosol] + H+ [cytosol] + Mn2+ [cytosol] + Phosphate [cytosol]. Manganese Mn2 transport via ABC system periplasm (EC 3.6.3.35), encoded by WP_085420297.1 and WP_085420298.1 and WP_085420299.1 and WP_085420781.1.
- ATP [cytosol] + H2O [cytosol] + Nickel [cytosol] -> ADP [cytosol] + H+ [cytosol] + Phosphate [cytosol] + Nickel [periplasm]. Nickle (Ni+2) ABC transporter (periplasm) (EC 3.6.3.24), encoded by WP_085421130.1.
- Nickel [periplasm] -> Nickel [cytosol]. Nickel (+2) transport in via permease (no H+), encoded by WP_085422676.1.
- Nickel [cytosol] + H+ [periplasm] -> H+ [cytosol] + Nickel [periplasm]. Nickle (Ni+2) transport out via proton antiport (periplasm), encoded by WP_085422704.1 or WP_085424962.1.
- ATP [cytosol] + H2O [cytosol] + Zinc [cytosol] -> ADP [cytosol] + H+ [cytosol] + Phosphate [cytosol] + Zinc [periplasm]. Zinc (Zn+2) ABC transporter, efflux (periplasm) (EC 3.6.3.5), encoded by WP_085421130.1.
- ATP [cytosol] + H2O [cytosol] + Zinc [periplasm] -> ADP [cytosol] + H+ [cytosol] + Phosphate [cytosol] + Zinc [cytosol]. Zinc (Zn+2) transport via ABC system (periplasm) (EC 3.6.3.5), encoded by WP_085424516.1 and WP_085424517.1 and WP_085424518.1.
- Zinc [cytosol] + H+ [periplasm] -> H+ [cytosol] + Zinc [periplasm]. Zinc (Zn+2) transport out via proton antiport (periplasm), encoded by WP_085422704.1 or WP_085424962.1.

Subsystem: Inorganic Ion Transport and Metabolism